RNA biosynthesis > RNA polymerase II-dependent transcription > transcription co-activation > MEDIATOR complex > head module
Triticum turgidum, MapMan bin assignment (PLAZA 5.0)

Identifier: 15.3.4.4.1
Parent bin: RNA biosynthesis > RNA polymerase II-dependent transcription > transcription co-activation > MEDIATOR complex
Child terms with annotated genes: RNA biosynthesis > RNA polymerase II-dependent transcription > transcription co-activation > MEDIATOR complex > head module > component MED6 (1); RNA biosynthesis > RNA polymerase II-dependent transcription > transcription co-activation > MEDIATOR complex > head module > component MED30 (2); RNA biosynthesis > RNA polymerase II-dependent transcription > transcription co-activation > MEDIATOR complex > head module > component MED8 (2); RNA biosynthesis > RNA polymerase II-dependent transcription > transcription co-activation > MEDIATOR complex > head module > component MED11 (1); RNA biosynthesis > RNA polymerase II-dependent transcription > transcription co-activation > MEDIATOR complex > head module > component MED17 (1); RNA biosynthesis > RNA polymerase II-dependent transcription > transcription co-activation > MEDIATOR complex > head module > component MED18 (2); RNA biosynthesis > RNA polymerase II-dependent transcription > transcription co-activation > MEDIATOR complex > head module > component MED19 (7); RNA biosynthesis > RNA polymerase II-dependent transcription > transcription co-activation > MEDIATOR complex > head module > component MED20 (1); RNA biosynthesis > RNA polymerase II-dependent transcription > transcription co-activation > MEDIATOR complex > head module > component MED22 (2); RNA biosynthesis > RNA polymerase II-dependent transcription > transcription co-activation > MEDIATOR complex > head module > component MED28 (2)

RNA biosynthesis > RNA polymerase II-dependent transcription > transcription co-activation > MEDIATOR complex > head module > component MED6 (1):
MED6

RNA biosynthesis > RNA polymerase II-dependent transcription > transcription co-activation > MEDIATOR complex > head module > component MED30 (2):
TRITD2Av1G169540, TRITD2Bv1G141180

RNA biosynthesis > RNA polymerase II-dependent transcription > transcription co-activation > MEDIATOR complex > head module > component MED8 (2):
TRITD5Av1G194500, TRITD5Bv1G187430

RNA biosynthesis > RNA polymerase II-dependent transcription > transcription co-activation > MEDIATOR complex > head module > component MED11 (1):
MED11

RNA biosynthesis > RNA polymerase II-dependent transcription > transcription co-activation > MEDIATOR complex > head module > component MED17 (1):
MED17

RNA biosynthesis > RNA polymerase II-dependent transcription > transcription co-activation > MEDIATOR complex > head module > component MED18 (2):
TRITD6Av1G069900, TRITD6Bv1G075220

RNA biosynthesis > RNA polymerase II-dependent transcription > transcription co-activation > MEDIATOR complex > head module > component MED19 (7):
TRITD5Av1G199030, TRITD7Bv1G228140, TRITD7Av1G275180, TRITD1Av1G176070, TRITD5Bv1G192640, TRITD5Bv1G015920, TRITD5Av1G016650

RNA biosynthesis > RNA polymerase II-dependent transcription > transcription co-activation > MEDIATOR complex > head module > component MED20 (1):
MED20

RNA biosynthesis > RNA polymerase II-dependent transcription > transcription co-activation > MEDIATOR complex > head module > component MED22 (2):
TRITD3Bv1G012360, TRITD3Av1G008290

RNA biosynthesis > RNA polymerase II-dependent transcription > transcription co-activation > MEDIATOR complex > head module > component MED28 (2):
TRITD1Bv1G051690, TRITD1Av1G039110
